MapMan bin: Vesicle trafficking > multi-pathway trafficking regulation > vesicle tethering > RAB-GTPase activities > A-class RAB GTPase
Species: Beta vulgaris subsp. vulgaris
Database: MapMan bin assignment (MapMan store resource 534)
Identifier: 22.5.2.1.1
Parent bin: Vesicle trafficking > multi-pathway trafficking regulation > vesicle tethering > RAB-GTPase activities

Genes assigned to this bin (15):
bv1_002590_nyks, bv2_025630_ghsd, bv2_029560_asen, bv3_060830_mrqd, bv3_065050_kqqm, bv4_086220_aswf, bv6_138500_pnhr, bv6_143370_zjmi, bv7_173130_kpec, bv8_181210_fdgq, bv8_182270_tdej, bv9_202230_wjfe, bv9_208920_ueiu, bv9_209260_snnj, bv_005650_tayg
